MapMan bin: Protein homeostasis > ubiquitin-proteasome system > membrane-associated protein degradation > ER-associated protein degradation (ERAD) > delivery to proteasome > ubiquitin shuttling factor (DDI1)
Species: Gossypium hirsutum
Database: MapMan bin assignment (PLAZA 5.0)
Identifier: 19.2.4.2.4.2
Parent bin: Protein homeostasis > ubiquitin-proteasome system > membrane-associated protein degradation > ER-associated protein degradation (ERAD) > delivery to proteasome

Genes assigned to this bin (4):
Gohir.A04G003100, Gohir.A13G130142, Gohir.D05G386600, Gohir.D13G133200
